A KEGG organism pathway
Organism: Entomospira nematocerorum (Prokaryotes > Bacteria > Spirochaetota > Entomospira)
Genes are placed on KEGG's reference pathway by orthology. The organism may not use every step.
Only part of this genome's gene assignments is listed here.

## Reactions
* L-Alanine <=> D-Alanine (R00401, EC 5.1.1.1). Catalysed by alanine racemase: alr (PVA44_01415).
* D-Glutamate => UDP-N-acetylmuramoyl-L-alanyl-D-glutamate. ATP + UDP-N-acetylmuramoyl-L-alanine + D-Glutamate <=> ADP + Orthophosphate + UDP-N-acetylmuramoyl-L-alanyl-D-glutamate (R02783, EC 6.3.2.9). Catalysed by UDP-N-acetylmuramoylalanine--D-glutamate ligase: murD (PVA44_06440).
* L-Glutamate <=> D-Glutamate (R00260, EC 5.1.1.3). Catalysed by glutamate racemase: PVA44_02185.

This pathway is D-Amino acid metabolism - Entomospira nematocerorum.
KEGG pathway enem00470
Class: Metabolism > Metabolism of other amino acids
